Organism: Parahoeflea olei. Proteins placed by automatic annotation (unreviewed entries).

Sub-pathway: 5-aminolevulinate from glycine
Step 1 of 1: 5-aminolevulinate synthase (EC 2.3.1.37). Genes: AWJ14_16325 (A0A1C1YSM2), AWJ14_18490 (A0A1C1YYC6)
  succinyl-CoA + glycine + H(+) = 5-aminolevulinate + CO2 + CoA [RHEA:12921]

Sub-pathway: coproporphyrinogen-III from 5-aminolevulinate
Step 1 of 4: porphobilinogen synthase (EC 4.2.1.24). Genes: AWJ14_17890 (A0A1C1YTB7)
  2 5-aminolevulinate = porphobilinogen + 2 H2O + H(+) [RHEA:24064]
Step 2 of 4: hydroxymethylbilane synthase (EC 2.5.1.61). Genes: hemC (AWJ14_04250, A0A1C1YZN5)
  4 porphobilinogen + H2O = hydroxymethylbilane + 4 NH4(+) [RHEA:13185]
Step 4 of 4: uroporphyrinogen decarboxylase (EC 4.1.1.37). Genes: hemE (AWJ14_15620, A0A1C1YV66)
  uroporphyrinogen III + 4 H(+) = coproporphyrinogen III + 4 CO2 [RHEA:19865]

Sub-pathway: protoporphyrinogen-IX from coproporphyrinogen-III (AdoMet route)
Step 1 of 1: coproporphyrinogen dehydrogenase (EC 1.3.98.3). Genes: AWJ14_02105 (A0A1C1YVS5)
  coproporphyrinogen III + 2 S-adenosyl-L-methionine = protoporphyrinogen IX + 2 5'-deoxyadenosine + 2 L-methionine + 2 CO2 [RHEA:15425]

Sub-pathway: protoporphyrinogen-IX from coproporphyrinogen-III (O2 route)
Step 1 of 1: coproporphyrinogen oxidase (EC 1.3.3.3). Genes: hemF (AWJ14_08700, A0A1C1Z079)
  coproporphyrinogen III + O2 + 2 H(+) = protoporphyrinogen IX + 2 CO2 + 2 H2O [RHEA:18257]

Sub-pathway: protoporphyrin-IX from protoporphyrinogen-IX
Step 1 of 1. Genes: AWJ14_15625 (A0A1C1YVG3)
  protoporphyrinogen IX + 3 A = protoporphyrin IX + 3 AH2 [RHEA:62000]

Pathway: protoporphyrin-IX biosynthesis (porphyrin-containing compound metabolism) in Parahoeflea olei.
